A KEGG organism pathway
Organism: Papilio machaon (common yellow swallowtail) (Eukaryotes > Animals > Insects > Lepidoptera)
Projected from a reference pathway through KEGG orthologs, so not all of it need apply to this organism.

Reaction sequence 1 (genes listed for only part of it):
1) UDP-glucose <=> UDP-glucuronate. UDP-glucose + H2O + 2 NAD+ <=> UDP-glucuronate + 2 NADH + 2 H+ (R00286, EC 1.1.1.22). Catalysed by UDPglucose 6-dehydrogenase: sgl (106720894).
2) UDP-glucuronate <=> beta-D-Glucuronoside. UDP-glucuronate + ROH <=> UDP + beta-D-Glucuronoside (R01383, EC 2.4.1.17). Catalysed by glucuronosyltransferase: UGT44A1 (106710926), 106710961, 106712109, 106712112, 106712162, 106712649, 106712650, 106712662, 106713406, 106713407, UGT39B1 (106717701), 106718388, 106719334, 106719433, 106719503, UGT46A2 (106719504), 106719529, 106719792, 106720083, 106720289, 106720338, 106720345, 106720367, 106720437, 106720438, 106720439, 106720457, Ugt2 (106721539), UGT47A1 (106721692).
3) beta-D-Glucuronoside => D-Glucuronate. H2O + beta-D-Glucuronoside <=> D-Glucuronate + Alcohol (R01478, EC 3.2.1.31). Catalysed by beta-glucuronidase: 106717805.
4) D-Glucuronate <=> L-Gulonate. L-Gulonate + NADP+ <=> D-Glucuronate + NADPH + H+ (R01481, EC 1.1.1.2). Catalysed by alcohol dehydrogenase (NADP+): 106721525, 106721698.
5) L-Gulonate <=> 3-Dehydro-L-gulonate. L-Gulonate + NAD+ <=> 3-Dehydro-L-gulonate + NADH + H+ (R02640, EC 1.1.1.45). Catalysed by L-gulonate 3-dehydrogenase: Had1 (106716619).
6) 3-Dehydro-L-gulonate <=> L-Xylulose. 3-Dehydro-L-gulonate <=> L-Xylulose + CO2 (R01905, EC 4.1.1.34). Catalysed by dehydro-L-gulonate decarboxylase: 106713864.
7) L-Xylulose <=> Xylitol. Xylitol + NADP+ <=> L-Xylulose + NADPH + H+ (R01904, EC 1.1.1.10). Catalysed by L-xylulose reductase: 106718129, 106718133, 106718144.
8) Xylitol <=> D-Xylulose. Xylitol + NAD+ <=> D-Xylulose + NADH + H+ (R01896, EC 1.1.1.14). Catalysed by L-iditol 2-dehydrogenase: 106711510, 106711542.
9) D-Xylulose <=> D-Xylulose 5-phosphate. Reaction R01639. No gene is listed for this step.

Further reactions:
  D-Glucose 1-phosphate => UDP-glucose. UTP + D-Glucose 1-phosphate <=> Diphosphate + UDP-glucose (R00289, EC 2.7.7.9). Catalysed by UTP--glucose-1-phosphate uridylyltransferase: UGP (106710402).
  Xylitol <=> D-Xylose. Xylitol + NADP+ <=> D-Xylose + NADPH + H+ (R01431, EC 1.1.1.21). Catalysed by aldehyde reductase: 106709371.
  D-Xylose => D-Xylonolactone. D-Xylose + NADP+ <=> D-Xylonolactone + NADPH + H+ (R01430, EC 1.1.1.179). Catalysed by dihydrodiol dehydrogenase / D-xylose 1-dehydrogenase (NADP): 106709317, 106717577.
  D-Ribulose 5-phosphate <=> D-Xylulose 5-phosphate (R01529, EC 5.1.3.1). Catalysed by ribulose-phosphate 3-epimerase: Rpe (106720636).
  D-Ribulose <=> D-Ribulose 5-phosphate. ATP + D-Ribulose <=> ADP + D-Ribulose 5-phosphate (R01526, EC 2.7.1.47). Catalysed by D-ribulokinase: 106720195.
  L-Arabitol <=> L-Arabinose. L-Arabitol + NAD+ <=> L-Arabinose + NADH + H+ (R01758, EC 1.1.1.21). Catalysed by aldehyde reductase: 106709371.
  L-Arabitol <=> L-Arabinose. L-Arabitol + NADP+ <=> L-Arabinose + NADPH + H+ (R01759, EC 1.1.1.21). Catalysed by aldehyde reductase: 106709371.
  D-Arabitol <=> D-Xylulose. D-Arabitol + NADP+ <=> D-Xylulose + NADPH + H+ (R07143, EC 1.1.1.287). Catalysed by D-arabinitol dehydrogenase (NADP+): 106716118.
  D-Arabitol <=> D-Ribulose. D-Arabitol + NADP+ <=> D-Ribulose + NADPH + H+ (R07144, EC 1.1.1.287). Catalysed by D-arabinitol dehydrogenase (NADP+): 106716118.

Name of this pathway: Pentose and glucuronate interconversions - Papilio machaon (common yellow swallowtail)
KEGG pathway pmac00040
Class: Metabolism > Carbohydrate metabolism
